# RNA processing > RNA 3'-end processing > mRNA polyadenylation > Cleavage Stimulatory Factor (CstF) complex > component CstF50

Organism: Brachypodium distachyon
Source: MapMan bin assignment (PLAZA 5.0)

Genes assigned to this bin (1):
- LOC100821755 (cleavage stimulation factor subunit 50)

Identifier: 16.3.1.3.3
Parent bin: RNA processing > RNA 3'-end processing > mRNA polyadenylation > Cleavage Stimulatory Factor (CstF) complex
